MapMan bin: Solute transport > porins > outer membrane porin (OEP37)
Species: Lupinus albus
Database: MapMan bin assignment (PLAZA 5.0)
Identifier: 24.4.5
Parent bin: Solute transport > porins

Genes assigned to this bin (1):
- Lalb_Chr13g0304481
